A KEGG organism pathway
Organism: Scleropages formosus (Asian bonytongue) (Eukaryotes > Animals > Fishes > other Teleostei)
Derived from the reference map by orthology, which does not show that the pathway is active here.

[Reactions]
- 2-Oxo-3-hydroxy-4-phosphobutanoate <=> O-Phospho-4-hydroxy-L-threonine. O-Phospho-4-hydroxy-L-threonine + 2-Oxoglutarate <=> 2-Oxo-3-hydroxy-4-phosphobutanoate + L-Glutamate (R05085, EC 2.6.1.52). Catalysed by phosphoserine aminotransferase: psat1 (108938472).
- Pyridoxine phosphate => Pyridoxal phosphate. Pyridoxine phosphate + Oxygen <=> Hydrogen peroxide + Pyridoxal phosphate (R00278, EC 1.4.3.5). Catalysed by pyridoxamine 5'-phosphate oxidase: pnpo (108918621).
- Pyridoxal => Pyridoxal phosphate. ATP + Pyridoxal <=> ADP + Pyridoxal phosphate (R00174, EC 2.7.1.35). Catalysed by pyridoxine kinase: pdxka (108926926).
- Pyridoxal phosphate => Pyridoxal. Pyridoxal phosphate + H2O <=> Pyridoxal + Orthophosphate (R00173, EC 3.1.3.74). Catalysed by pyridoxal phosphatase: pdxp (108938493); pyridoxal phosphate phosphatase PHOSPHO2: phospho2 (108920705).
- Pyridoxal => 4-Pyridoxate. Pyridoxal + Oxygen + H2O <=> 4-Pyridoxate + Hydrogen peroxide (R01709, EC 1.2.3.1). Catalysed by aldehyde oxidase: aox5 (108930665), aox6 (108930901).
- Pyridoxine <=> Pyridoxal. Pyridoxine + Oxygen <=> Pyridoxal + Hydrogen peroxide (R01711, EC 1.4.3.5). Catalysed by pyridoxamine 5'-phosphate oxidase: pnpo.
- Pyridoxine => Pyridoxine phosphate. ATP + Pyridoxine <=> ADP + Pyridoxine phosphate (R01909, EC 2.7.1.35). Catalysed by pyridoxine kinase: pdxka.
- Pyridoxine phosphate => Pyridoxine. Pyridoxine + Orthophosphate <=> Pyridoxine phosphate + H2O (R01911, EC 3.1.3.74). Catalysed by pyridoxal phosphatase: pdxp; pyridoxal phosphate phosphatase PHOSPHO2: phospho2.
- Pyridoxamine phosphate => Pyridoxal phosphate. Pyridoxamine phosphate + H2O + Oxygen <=> Pyridoxal phosphate + Ammonia + Hydrogen peroxide (R00277, EC 1.4.3.5). Catalysed by pyridoxamine 5'-phosphate oxidase: pnpo.
- Pyridoxamine <=> Pyridoxal. Pyridoxamine + H2O + Oxygen <=> Pyridoxal + Ammonia + Hydrogen peroxide (R01710, EC 1.4.3.5). Catalysed by pyridoxamine 5'-phosphate oxidase: pnpo.
- Pyridoxamine => Pyridoxamine phosphate. ATP + Pyridoxamine <=> ADP + Pyridoxamine phosphate (R02493, EC 2.7.1.35). Catalysed by pyridoxine kinase: pdxka.
- Pyridoxamine phosphate => Pyridoxamine. Pyridoxamine + Orthophosphate <=> Pyridoxamine phosphate + H2O (R02494, EC 3.1.3.74). Catalysed by pyridoxal phosphatase: pdxp; pyridoxal phosphate phosphatase PHOSPHO2: phospho2.

The pathway described above: Vitamin B6 metabolism - Scleropages formosus (Asian bonytongue)
KEGG pathway sfm00750
Class: Metabolism > Metabolism of cofactors and vitamins
